Pathway: Glyoxylate and dicarboxylate metabolism - Bacteroides caccae
KEGG pathway bcac00630
Organism: Bacteroides caccae (Prokaryotes > Bacteria > Bacteroidota > Bacteroides)
Projected from a reference pathway through KEGG orthologs, so not all of it need apply to this organism.
Class: Metabolism > Carbohydrate metabolism

## Glyoxylate cycle (module M00012, partly present)
1) Acetyl-CoA + Oxaloacetate <=> Citrate. Citrate + CoA <=> Acetyl-CoA + H2O + Oxaloacetate (R00351, EC 2.3.3.1). Catalysed by citrate synthase: CGC64_18215.
2) Citrate <=> cis-Aconitate. Citrate <=> cis-Aconitate + H2O (R01325, EC 4.2.1.3). Catalysed by aconitate hydratase: CGC64_18225.
3) cis-Aconitate <=> Isocitrate. Isocitrate <=> cis-Aconitate + H2O (R01900, EC 4.2.1.3). Catalysed by aconitate hydratase: CGC64_18225.
4) Isocitrate => Glyoxylate. Reaction R00479. No gene is listed for this step.
5) Acetyl-CoA + Glyoxylate => (S)-Malate. Reaction R00472 or R00473 then R10612. No gene is listed for this step.
6) (S)-Malate <=> Oxaloacetate. (S)-Malate + NAD+ <=> Oxaloacetate + NADH + H+ (R00342, EC 1.1.1.37). Catalysed by malate dehydrogenase: mdh (CGC64_06275), CGC64_01200.

## Propanoyl-CoA metabolism, propanoyl-CoA => succinyl-CoA (module M00741, partly present)
1) Propanoyl-CoA => (S)-Methylmalonyl-CoA. ATP + Propanoyl-CoA + HCO3- <=> ADP + Orthophosphate + (S)-Methylmalonyl-CoA (R01859, EC 6.4.1.3). Catalysed by propionyl-CoA carboxylase beta subunit: CGC64_17635, CGC64_15555.
2) (S)-Methylmalonyl-CoA => (R)-Methylmalonyl-CoA. (R)-Methylmalonyl-CoA <=> (S)-Methylmalonyl-CoA (R02765, EC 5.1.99.1). Catalysed by methylmalonyl-CoA/ethylmalonyl-CoA epimerase: mce (CGC64_16650).
3) (R)-Methylmalonyl-CoA <=> Succinyl-CoA (R00833, EC 5.4.99.2). Catalysed by methylmalonyl-CoA mutase: CGC64_18340, mutA (CGC64_18345).

## Further reactions
  (2S)-Ethylmalonyl-CoA <=> (2R)-Ethylmalonyl-CoA (R09979, EC 5.1.99.1). Catalysed by methylmalonyl-CoA/ethylmalonyl-CoA epimerase: mce.
  2-Phosphoglycolate => Glycolate. 2-Phosphoglycolate + H2O <=> Glycolate + Orthophosphate (R01334, EC 3.1.3.18). Catalysed by phosphoglycolate phosphatase: CGC64_07795, CGC64_07230.
  Glycine => L-Serine. 5,10-Methylenetetrahydrofolate + Glycine + H2O <=> Tetrahydrofolate + L-Serine (R00945, EC 2.1.2.1). Catalysed by glycine hydroxymethyltransferase: glyA (CGC64_12700).
  Hydroxypyruvate => D-Glycerate. D-Glycerate + NAD+ <=> Hydroxypyruvate + NADH + H+ (R01388, EC 1.1.1.29). Catalysed by glycerate dehydrogenase: CGC64_11390.
  Glycine => Ammonia. Glycine + Tetrahydrofolate + NAD+ <=> 5,10-Methylenetetrahydrofolate + Ammonia + CO2 + NADH + H+ (R01221, EC 1.4.1.27). Catalysed by glycine cleavage system P protein (glycine dehydrogenase): gcvP (CGC64_11670); dihydrolipoyl dehydrogenase: lpdA (CGC64_03615), lpdA (CGC64_10205); glycine cleavage system T protein (aminomethyltransferase): gcvT (CGC64_09020); glycine cleavage system H protein: gcvH (CGC64_01235).
  Glycolate <=> Glyoxylate. Glycolate + NAD+ <=> Glyoxylate + NADH + H+ (R00717, EC 1.1.1.29). Catalysed by glycerate dehydrogenase: CGC64_11390.
  L-Glutamate => L-Glutamine. ATP + L-Glutamate + Ammonia <=> ADP + Orthophosphate + L-Glutamine (R00253, EC 6.3.1.2). Catalysed by glutamine synthetase: CGC64_14340, CGC64_07995, CGC64_13255.
  Acetate => Acetyl-CoA. ATP + Acetate + CoA <=> AMP + Diphosphate + Acetyl-CoA (R00235, EC 6.2.1.1). Catalysed by acetyl-CoA synthetase: CGC64_05675.
  4-Hydroxy-2-oxoglutarate <=> Pyruvate + Glyoxylate (R00470, EC 4.1.3.42). Catalysed by 2-dehydro-3-deoxyphosphogluconate aldolase / (4S)-4-hydroxy-2-oxoglutarate aldolase: CGC64_14555.
  N-Formylderivatives => Formate. 10-Formyltetrahydrofolate + H2O <=> Formate + Tetrahydrofolate (R00944, EC 3.5.1.10). Catalysed by formyltetrahydrofolate deformylase: purU (CGC64_15150).
  Ethylene glycol <=> Glycolaldehyde. Ethylene glycol + NAD+ <=> Glycolaldehyde + NADH + H+ (R01781, EC 1.1.1.77). Catalysed by lactaldehyde reductase: fucO (CGC64_05735).

## Modules complete in this genome
  Glycine cleavage system (M00621)
